EMBL GEMs Capnocytophaga canimorsus Cc5: Glycerophospholipid metabolism
Organism: Capnocytophaga canimorsus Cc5
98 reactions and 8 genes.
The model file names no subsystems; reactions are grouped by the subsystem or pathway that their identifiers have in BiGG, VMH, KEGG or MetaCyc, so a group may be only a fragment of its pathway.

1. 2-acyl-glycerophospho-ethanolamine acyltransferase (n-C14:1)
   2-Acyl-sn-glycero-3-phosphoethanolamine (n-C14:1) + ATP + Tetradecenoate (n-C14:1) -> AMP + Phosphatidylethanolamine (ditetradec-7-enoyl, n-C14:1) + Diphosphate  (cytosol)

2. 2-acyl-glycerophospho-glycerol acyltransferase (n-C14:0)
   2-Acyl-sn-glycero-3-phosphoglycerol (n-C14:0) + ATP + Tetradecanoate (n-C14:0) -> AMP + Phosphatidylglycerol (ditetradecanoyl, n-C14:0) + Diphosphate  (cytosol)

3. 2-acyl-glycerophospho-glycerol acyltransferase (n-C14:1)
   2-Acyl-sn-glycero-3-phosphoglycerol (n-C14:1) + ATP + Tetradecenoate (n-C14:1) -> AMP + Phosphatidylglycerol (ditetradec-7-enoyl, n-C14:1) + Diphosphate  (cytosol)

4. 2-acyl-glycerophospho-glycerol acyltransferase (n-C16:0)
   2-Acyl-sn-glycero-3-phosphoglycerol (n-C16:0) + ATP + Hexadecanoate (n-C16:0) -> AMP + Phosphatidylglycerol (dihexadecanoyl, n-C16:0) + Diphosphate  (cytosol)

5. 2-acyl-glycerophospho-glycerol acyltransferase (n-C16:1)
   2-Acyl-sn-glycero-3-phosphoglycerol (n-C16:1) + ATP + Hexadecenoate (n-C16:1) -> AMP + Phosphatidylglycerol (dihexadec-9-enoyl, n-C16:1) + Diphosphate  (cytosol)

6. 2-acyl-glycerophospho-glycerol acyltransferase (n-C18:0)
   2-Acyl-sn-glycero-3-phosphoglycerol (n-C18:0) + ATP + Octadecanoate (n-C18:0) -> AMP + Phosphatidylglycerol (dioctadecanoyl, n-C18:0) + Diphosphate  (cytosol)

7. Diacylglycerol kinase (n-C16:0), EC 2.7.1.107
   1,2-Diacyl-sn-glycerol (dihexadecanoyl, n-C16:0) + ATP -> ADP + H+ + 1,2-dihexadecanoyl-sn-glycerol 3-phosphate  (cytosol)

8. CDP-diacylglycerol synthetase (n-C16:0), EC 2.7.7.41
   CTP + H+ + 1,2-dihexadecanoyl-sn-glycerol 3-phosphate -> CDP-1,2-dihexadecanoylglycerol + Diphosphate  (cytosol)
   Genes: WP_013996839.1 or WP_013997214.1

9. Phosphatidylglycerol synthase (n-C16:0), EC 2.7.8.5
   CDP-1,2-dihexadecanoylglycerol + Glycerol 3-phosphate -> CMP + H+ + Phosphatidylglycerophosphate (dihexadecanoyl, n-C16:0)  (cytosol)

10. Phosphatidylserine syntase (n-C16:0), EC 2.7.8.8
   CDP-1,2-dihexadecanoylglycerol + L-Serine -> CMP + H+ + Phosphatidylserine (dihexadecanoyl, n-C16:0)  (cytosol)
   Genes: WP_013997079.1

11. Phosphatidylserine decarboxylase (n-C16:0), EC 4.1.1.65
   H+ + Phosphatidylserine (dihexadecanoyl, n-C16:0) -> CO2 + Phosphatidylethanolamine (dihexadecanoyl, n-C16:0)  (cytosol)
   Genes: CGC47_RS09370

12. Diacylglycerol kinase (n-C16:1)
   1,2-Diacyl-sn-glycerol (dihexadec-9-enoyl, n-C16:1) + ATP -> ADP + H+ + 1,2-dihexadec-9-enoyl-sn-glycerol 3-phosphate  (cytosol)

13. CDP-diacylglycerol synthetase (n-C16:1), EC 2.7.7.41
   CTP + H+ + 1,2-dihexadec-9-enoyl-sn-glycerol 3-phosphate -> CDP-1,2-dihexadec-9-enoylglycerol + Diphosphate  (cytosol)
   Genes: WP_013996839.1 or WP_013997214.1

14. Phosphatidylglycerol synthase (n-C16:1), EC 2.7.8.5
   CDP-1,2-dihexadec-9-enoylglycerol + Glycerol 3-phosphate -> CMP + H+ + Phosphatidylglycerophosphate (dihexadec-9-enoyl, n-C16:1)  (cytosol)

15. Phosphatidylserine syntase (n-C16:1), EC 2.7.8.8
   CDP-1,2-dihexadec-9-enoylglycerol + L-Serine -> CMP + H+ + Phosphatidylserine (dihexadec-9-enoyl, n-C16:1)  (cytosol)
   Genes: WP_013997079.1

16. Phosphatidylserine decarboxylase (n-C16:1), EC 4.1.1.65
   H+ + Phosphatidylserine (dihexadec-9-enoyl, n-C16:1) -> CO2 + Phosphatidylethanolamine (dihexadec-9enoyl, n-C16:1)  (cytosol)
   Genes: CGC47_RS09370

17. Diacylglycerol kinase (n-C18:1)
   1,2-Diacyl-sn-glycerol (dioctadec-11-enoyl, n-C18:1) + ATP -> ADP + H+ + 1,2-dioctadec-11-enoyl-sn-glycerol 3-phosphate  (cytosol)

18. CDP-diacylglycerol synthetase (n-C18:1), EC 2.7.7.41
   CTP + H+ + 1,2-dioctadec-11-enoyl-sn-glycerol 3-phosphate -> CDP-1,2-dioctadec-11-enoylglycerol + Diphosphate  (cytosol)
   Genes: WP_013996839.1 or WP_013997214.1

19. Phosphatidylglycerol synthase (n-C18:1), EC 2.7.8.5
   CDP-1,2-dioctadec-11-enoylglycerol + Glycerol 3-phosphate -> CMP + H+ + Phosphatidylglycerophosphate (dioctadec-11-enoyl, n-C18:1)  (cytosol)

20. Phosphatidylserine syntase (n-C18:1), EC 2.7.8.8
   CDP-1,2-dioctadec-11-enoylglycerol + L-Serine -> CMP + H+ + Phosphatidylserine (dioctadec-11-enoyl, n-C18:1)  (cytosol)
   Genes: WP_013997079.1

21. Phosphatidylserine decarboxylase (n-C18:1), EC 4.1.1.65
   H+ + Phosphatidylserine (dioctadec-11-enoyl, n-C18:1) -> CO2 + Phosphatidylethanolamine (dioctadec-11-enoyl, n-C18:1)  (cytosol)
   Genes: CGC47_RS09370

22. Lysophospholipase L2 (2-acylglycerophosphotidate, n-C12:0), EC 3.1.1.5
   2-dodecanoyl-sn-glycerol 3-phosphate + H2O -> Dodecanoate (n-C12:0) + Glycerol 3-phosphate + 2 H+  (cytosol)

23. 2-acyl-glycerophospho-glycerol acyltransferase (n-C12:0)
   2-Acyl-sn-glycero-3-phosphoglycerol (n-C12:0) + ATP + Dodecanoate (n-C12:0) -> AMP + Phosphatidylglycerol (didodecanoyl, n-C12:0) + Diphosphate  (cytosol)

24. Glycerol-3-phosphate acyltransferase (C12:0), EC 2.3.1.15
   Dodecanoyl-ACP (n-C12:0ACP) + Glycerol 3-phosphate -> 1-dodecanoyl-sn-glycerol 3-phosphate + Acyl carrier protein  (cytosol)

25. 1-tetradecanoyl-sn-glycerol 3-phosphate O-acyltransferase (n-C12:0), EC 2.3.1.51
   1-dodecanoyl-sn-glycerol 3-phosphate + Dodecanoyl-ACP (n-C12:0ACP) -> Acyl carrier protein + 1,2-didodecanoyl-sn-glycerol 3-phosphate  (cytosol)
   Genes: WP_013998124.1

26. CDP-diacylglycerol synthetase (n-C12:0), EC 2.7.7.41
   CTP + H+ + 1,2-didodecanoyl-sn-glycerol 3-phosphate -> CDP-1,2-didodecanoylglycerol + Diphosphate  (cytosol)
   Genes: WP_013996839.1 or WP_013997214.1

27. Phosphatidylglycerol synthase (n-C12:0), EC 2.7.8.5
   CDP-1,2-didodecanoylglycerol + Glycerol 3-phosphate -> CMP + H+ + Phosphatidylglycerophosphate (didodecanoyl, n-C12:0)  (cytosol)

28. Phosphatidylserine syntase (n-C12:0), EC 2.7.8.8
   CDP-1,2-didodecanoylglycerol + L-Serine -> CMP + H+ + Phosphatidylserine (didodecanoyl, n-C12:0)  (cytosol)
   Genes: WP_013997079.1

29. Phosphatidylserine decarboxylase (n-C12:0), EC 4.1.1.65
   H+ + Phosphatidylserine (didodecanoyl, n-C12:0) -> CO2 + Phosphatidylethanolamine (didodecanoyl, n-C12:0)  (cytosol)
   Genes: CGC47_RS09370

30. Glycerol-3-phosphate acyltransferase (C14:0), EC 2.3.1.15
   Glycerol 3-phosphate + Myristoyl-ACP (n-C14:0ACP) -> 1-tetradecanoyl-sn-glycerol 3-phosphate + Acyl carrier protein  (cytosol)

31. 1-tetradecanoyl-sn-glycerol 3-phosphate O-acyltransferase (n-C14:0), EC 2.3.1.51
   1-tetradecanoyl-sn-glycerol 3-phosphate + Myristoyl-ACP (n-C14:0ACP) -> Acyl carrier protein + 1,2-ditetradecanoyl-sn-glycerol 3-phosphate  (cytosol)
   Genes: WP_013998124.1

32. CDP-diacylglycerol synthetase (n-C14:0), EC 2.7.7.41
   CTP + H+ + 1,2-ditetradecanoyl-sn-glycerol 3-phosphate -> CDP-1,2-ditetradecanoylglycerol + Diphosphate  (cytosol)
   Genes: WP_013996839.1 or WP_013997214.1

33. Phosphatidylglycerol synthase (n-C14:0)
   CDP-1,2-ditetradecanoylglycerol + Glycerol 3-phosphate -> CMP + H+ + Phosphatidylglycerophosphate (ditetradecanoyl, n-C14:0)  (cytosol)

34. Phosphatidylserine syntase (n-C14:0)
   CDP-1,2-ditetradecanoylglycerol + L-Serine -> CMP + H+ + Phosphatidylserine (ditetradecanoyl, n-C14:0)  (cytosol)
   Genes: WP_013997079.1

35. Phosphatidylserine decarboxylase (n-C14:0)
   H+ + Phosphatidylserine (ditetradecanoyl, n-C14:0) -> CO2 + Phosphatidylethanolamine (ditetradecanoyl, n-C14:0)  (cytosol)
   Genes: CGC47_RS09370

36. Glycerol-3-phosphate acyltransferase (C16:0), EC 2.3.1.15
   Glycerol 3-phosphate + Palmitoyl-ACP (n-C16:0ACP) -> 1-hexadecanoyl-sn-glycerol 3-phosphate + Acyl carrier protein  (cytosol)

37. 1-hexadecanoyl-sn-glycerol 3-phosphate O-acyltransferase (n-C16:0), EC 2.3.1.51
   1-hexadecanoyl-sn-glycerol 3-phosphate + Palmitoyl-ACP (n-C16:0ACP) -> Acyl carrier protein + 1,2-dihexadecanoyl-sn-glycerol 3-phosphate  (cytosol)
   Genes: WP_013997639.1 or WP_013998124.1

38. Glycerol-3-phosphate acyltransferase (C16:1), EC 2.3.1.15
   Glycerol 3-phosphate + Cis-hexadec-9-enoyl-[acyl-carrier protein] (n-C16:1) -> 1-hexadec-9-enoyl-sn-glycerol 3-phosphate + Acyl carrier protein  (cytosol)

39. 1-hexadec-7-enoyl-sn-glycerol 3-phosphate O-acyltransferase (n-C16:1), EC 2.3.1.51
   1-hexadec-9-enoyl-sn-glycerol 3-phosphate + Cis-hexadec-9-enoyl-[acyl-carrier protein] (n-C16:1) -> Acyl carrier protein + 1,2-dihexadec-9-enoyl-sn-glycerol 3-phosphate  (cytosol)
   Genes: WP_013998124.1

40. Glycerol-3-phosphate acyltransferase (C18:0), EC 2.3.1.15
   Glycerol 3-phosphate + Octadecanoyl-ACP (n-C18:0ACP) -> 1-octadecanoyl-sn-glycerol 3-phosphate + Acyl carrier protein  (cytosol)

41. 1-octadecanoyl-sn-glycerol 3-phosphate O-acyltransferase (n-C18:0), EC 2.3.1.51
   1-octadecanoyl-sn-glycerol 3-phosphate + Octadecanoyl-ACP (n-C18:0ACP) -> Acyl carrier protein + 1,2-dioctadecanoyl-sn-glycerol 3-phosphate  (cytosol)
   Genes: WP_013998124.1

42. CDP-diacylglycerol synthetase (n-C18:0), EC 2.7.7.41
   CTP + H+ + 1,2-dioctadecanoyl-sn-glycerol 3-phosphate -> CDP-1,2-dioctadecanoylglycerol + Diphosphate  (cytosol)
   Genes: WP_013996839.1 or WP_013997214.1

43. Phosphatidylglycerol synthase (n-C18:0), EC 2.7.8.5
   CDP-1,2-dioctadecanoylglycerol + Glycerol 3-phosphate -> CMP + H+ + Phosphatidylglycerophosphate (dioctadecanoyl, n-C18:0)  (cytosol)

44. Phosphatidylserine syntase (n-C18:0), EC 2.7.8.8
   CDP-1,2-dioctadecanoylglycerol + L-Serine -> CMP + H+ + Phosphatidylserine (dioctadecanoyl, n-C18:0)  (cytosol)
   Genes: WP_013997079.1

45. Phosphatidylserine decarboxylase (n-C18:0), EC 4.1.1.65
   H+ + Phosphatidylserine (dioctadecanoyl, n-C18:0) -> CO2 + Phosphatidylethanolamine (dioctadecanoyl, n-C18:0)  (cytosol)
   Genes: CGC47_RS09370

46. Glycerol-3-phosphate acyltransferase (C18:1), EC 2.3.1.15
   Glycerol 3-phosphate + Cis-octadec-11-enoyl-[acyl-carrier protein] (n-C18:1) -> 1-octadec-11-enoyl-sn-glycerol 3-phosphate + Acyl carrier protein  (cytosol)

47. 1-octadec-7-enoyl-sn-glycerol 3-phosphate O-acyltransferase (n-C18:1), EC 2.3.1.51
   1-octadec-11-enoyl-sn-glycerol 3-phosphate + Cis-octadec-11-enoyl-[acyl-carrier protein] (n-C18:1) -> Acyl carrier protein + 1,2-dioctadec-11-enoyl-sn-glycerol 3-phosphate  (cytosol)
   Genes: WP_013998124.1

48. Glycerol-3-phosphate dehydrogenase (NAD), EC 1.1.1.94
   Glycerol 3-phosphate + NAD+ <-> Dihydroxyacetone phosphate + H+ + NADH  (cytosol)
   Genes: WP_013996348.1

49. Lysophospholipase L2 (2-acylglycerophosphotidate, n-C18:1)
   2-octadec-11-enoyl-sn-glycerol 3-phosphate + H2O -> Glycerol 3-phosphate + 2 H+ + Octadecenoate (n-C18:1)  (cytosol)

50. 2-acyl-glycerophospho-glycerol acyltransferase (n-C18:1)
   2-Acyl-sn-glycero-3-phosphoglycerol (n-C18:1) + ATP + Octadecenoate (n-C18:1) -> AMP + Phosphatidylglycerol (dioctadec-11-enoyl, n-C18:1) + Diphosphate  (cytosol)

51. Phosphatidate phosphatase (periplasmic, n-C16:0), EC 3.1.3.4
   H2O + 1,2-dihexadecanoyl-sn-glycerol 3-phosphate -> 1,2-Diacyl-sn-glycerol (dihexadecanoyl, n-C16:0) + Phosphate  (periplasm)

52. Phosphatidylglycerol phosphate phosphatase (periplasm, n-C14:0), EC 3.1.3.27
   H2O + Phosphatidylglycerophosphate (didodecanoyl, n-C12:0) -> Phosphatidylglycerol (didodecanoyl, n-C12:0) + Phosphate  (periplasm)

53. Phospholipase A1 (phosphatidylglycerol, n-C12:0) (periplasm)
   H2O + Phosphatidylglycerol (didodecanoyl, n-C12:0) -> 2-Acyl-sn-glycero-3-phosphoglycerol (n-C12:0) + Dodecanoate (n-C12:0) + H+  (periplasm)
   Genes: WP_013997890.1

54. Phospholipase A2 (phosphatidylglycerol, n-C12:0) (periplasm)
   H2O + Phosphatidylglycerol (didodecanoyl, n-C12:0) -> 1-Acyl-sn-glycero-3-phosphoglycerol (n-C12:0) + Dodecanoate (n-C12:0) + H+  (periplasm)
   Genes: WP_013997890.1

55. Lysophospholipase L1 (2-acylglycerophosphoglycerol, n-C12:0) (periplasm)
   1-Acyl-sn-glycero-3-phosphoglycerol (n-C12:0) + H2O -> Dodecanoate (n-C12:0) + Glycerophosphoglycerol + H+  (periplasm)

56. Phosphatidylglycerol phosphate phosphatase (periplasm, n-C14:0)
   H2O + Phosphatidylglycerophosphate (ditetradecanoyl, n-C14:0) -> Phosphatidylglycerol (ditetradecanoyl, n-C14:0) + Phosphate  (periplasm)

57. Phospholipase A1 (phosphatidylglycerol, n-C14:0) (periplasm)
   H2O + Phosphatidylglycerol (ditetradecanoyl, n-C14:0) -> 2-Acyl-sn-glycero-3-phosphoglycerol (n-C14:0) + H+ + Tetradecanoate (n-C14:0)  (periplasm)
   Genes: WP_013997890.1

58. Phospholipase A2 (phosphatidylglycerol, n-C14:0) (periplasm)
   H2O + Phosphatidylglycerol (ditetradecanoyl, n-C14:0) -> 1-Acyl-sn-glycero-3-phosphoglycerol (n-C14:0) + H+ + Tetradecanoate (n-C14:0)  (periplasm)
   Genes: WP_013997890.1

59. Lysophospholipase L1 (2-acylglycerophosphoglycerol, n-C14:0) (periplasm)
   1-Acyl-sn-glycero-3-phosphoglycerol (n-C14:0) + H2O -> Glycerophosphoglycerol + H+ + Tetradecanoate (n-C14:0)  (periplasm)

60. Phosphatidylglycerol phosphate phosphatase (periplasm, n-C16:0), EC 3.1.3.27
   H2O + Phosphatidylglycerophosphate (dihexadecanoyl, n-C16:0) -> Phosphatidylglycerol (dihexadecanoyl, n-C16:0) + Phosphate  (periplasm)

61. Phospholipase A1 (phosphatidylglycerol, n-C16:0) (periplasm)
   H2O + Phosphatidylglycerol (dihexadecanoyl, n-C16:0) -> 2-Acyl-sn-glycero-3-phosphoglycerol (n-C16:0) + H+ + Hexadecanoate (n-C16:0)  (periplasm)
   Genes: WP_013997890.1

62. Phospholipase A2 (phosphatidylglycerol, n-C16:0) (periplasm)
   H2O + Phosphatidylglycerol (dihexadecanoyl, n-C16:0) -> 1-Acyl-sn-glycero-3-phosphoglycerol (n-C16:0) + H+ + Hexadecanoate (n-C16:0)  (periplasm)
   Genes: WP_013997890.1

63. Lysophospholipase L1 (2-acylglycerophosphoglycerol, n-C16:0) (periplasm)
   1-Acyl-sn-glycero-3-phosphoglycerol (n-C16:0) + H2O -> Glycerophosphoglycerol + H+ + Hexadecanoate (n-C16:0)  (periplasm)

64. Phosphatidylglycerol phosphate phosphatase (periplasm, n-C16:1), EC 3.1.3.27
   H2O + Phosphatidylglycerophosphate (dihexadec-9-enoyl, n-C16:1) -> Phosphatidylglycerol (dihexadec-9-enoyl, n-C16:1) + Phosphate  (periplasm)

65. Cardiolipin synthase (periplasmic, n-C16:1)
   2 Phosphatidylglycerol (dihexadec-9-enoyl, n-C16:1) <-> Cardiolipin (tetrahexadec-9-enoyl, n-C16:1) + Glycerol  (periplasm)

66. Cardiolipin hydrolase (periplasm, n-C16:1)
   Cardiolipin (tetrahexadec-9-enoyl, n-C16:1) + H2O -> H+ + 1,2-dihexadec-9-enoyl-sn-glycerol 3-phosphate + Phosphatidylglycerol (dihexadec-9-enoyl, n-C16:1)  (periplasm)

67. Phosphatidate phosphatase (periplasmic, n-C16:1)
   H2O + 1,2-dihexadec-9-enoyl-sn-glycerol 3-phosphate -> 1,2-Diacyl-sn-glycerol (dihexadec-9-enoyl, n-C16:1) + Phosphate  (periplasm)

68. Phospholipase A2 (phosphatidate, n-C16:1) (periplasm)
   H2O + 1,2-dihexadec-9-enoyl-sn-glycerol 3-phosphate -> 1-hexadec-9-enoyl-sn-glycerol 3-phosphate + H+ + Hexadecenoate (n-C16:1)  (periplasm)
   Genes: WP_013997890.1

69. Lysophospholipase L1 (2-acylglycerophosphotidate, n-C16:1) (periplasm)
   1-hexadec-9-enoyl-sn-glycerol 3-phosphate + H2O -> Glycerol 3-phosphate + H+ + Hexadecenoate (n-C16:1)  (periplasm)

70. Phospholipase A1 (phosphatidylglycerol, n-C16:1) (periplasm)
   H2O + Phosphatidylglycerol (dihexadec-9-enoyl, n-C16:1) -> 2-Acyl-sn-glycero-3-phosphoglycerol (n-C16:1) + H+ + Hexadecenoate (n-C16:1)  (periplasm)
   Genes: WP_013997890.1

71. Phosphatidylglycerol phosphate phosphatase (periplasm, n-C18:0), EC 3.1.3.27
   H2O + Phosphatidylglycerophosphate (dioctadecanoyl, n-C18:0) -> Phosphatidylglycerol (dioctadecanoyl, n-C18:0) + Phosphate  (periplasm)

72. Phospholipase A1 (phosphatidylglycerol, n-C18:0) (periplasm)
   H2O + Phosphatidylglycerol (dioctadecanoyl, n-C18:0) -> 2-Acyl-sn-glycero-3-phosphoglycerol (n-C18:0) + H+ + Octadecanoate (n-C18:0)  (periplasm)
   Genes: WP_013997890.1

73. Phospholipase A2 (phosphatidylglycerol, n-C18:0) (periplasm)
   H2O + Phosphatidylglycerol (dioctadecanoyl, n-C18:0) -> 1-Acyl-sn-glycero-3-phosphoglycerol (n-C18:0) + H+ + Octadecanoate (n-C18:0)  (periplasm)
   Genes: WP_013997890.1

74. Lysophospholipase L1 (2-acylglycerophosphoglycerol, n-C18:0) (periplasm)
   1-Acyl-sn-glycero-3-phosphoglycerol (n-C18:0) + H2O -> Glycerophosphoglycerol + H+ + Octadecanoate (n-C18:0)  (periplasm)

75. Phosphatidylglycerol phosphate phosphatase (periplasm, n-C18:1), EC 3.1.3.27
   H2O + Phosphatidylglycerophosphate (dioctadec-11-enoyl, n-C18:1) -> Phosphatidylglycerol (dioctadec-11-enoyl, n-C18:1) + Phosphate  (periplasm)

76. Phospholipase A1 (phosphatidylglycerol, n-C18:1) (periplasm)
   H2O + Phosphatidylglycerol (dioctadec-11-enoyl, n-C18:1) -> 2-Acyl-sn-glycero-3-phosphoglycerol (n-C18:1) + H+ + Octadecenoate (n-C18:1)  (periplasm)
   Genes: WP_013997890.1

77. Phospholipase A2 (phosphatidylglycerol, n-C18:1) (periplasm)
   H2O + Phosphatidylglycerol (dioctadec-11-enoyl, n-C18:1) -> 1-Acyl-sn-glycero-3-phosphoglycerol (n-C18:1) + H+ + Octadecenoate (n-C18:1)  (periplasm)
   Genes: WP_013997890.1

78. Lysophospholipase L1 (2-acylglycerophosphoglycerol, n-C18:1) (periplasm)
   1-Acyl-sn-glycero-3-phosphoglycerol (n-C18:1) + H2O -> Glycerophosphoglycerol + H+ + Octadecenoate (n-C18:1)  (periplasm)

79. Phospholipase A1 (phosphatidate, n-C12:0) (periplasm), EC 3.1.1.32
   H2O + 1,2-didodecanoyl-sn-glycerol 3-phosphate -> 2-dodecanoyl-sn-glycerol 3-phosphate + Dodecanoate (n-C12:0)  (periplasm)
   Genes: WP_013997890.1

80. Phospholipase A1 (phosphatidate, n-C18:1) (periplasm)
   H2O + 1,2-dioctadec-11-enoyl-sn-glycerol 3-phosphate -> 2-octadec-11-enoyl-sn-glycerol 3-phosphate + Octadecenoate (n-C18:1)  (periplasm)
   Genes: WP_013997890.1

81. Phospholipase A1 (phosphatidylethanolamine, n-C14:1) (periplasm)
   H2O + Phosphatidylethanolamine (ditetradec-7-enoyl, n-C14:1) -> 2-Acyl-sn-glycero-3-phosphoethanolamine (n-C14:1) + H+ + Tetradecenoate (n-C14:1)  (periplasm)
   Genes: WP_013997890.1

82. Phospholipase A1 (phosphatidylglycerol, n-C14:1) (periplasm)
   H2O + Phosphatidylglycerol (ditetradec-7-enoyl, n-C14:1) -> 2-Acyl-sn-glycero-3-phosphoglycerol (n-C14:1) + H+ + Tetradecenoate (n-C14:1)  (periplasm)
   Genes: WP_013997890.1

83. Phospholipase A2 (phosphatidate, n-C14:0) (periplasm), EC 3.1.1.4
   H2O + 1,2-ditetradecanoyl-sn-glycerol 3-phosphate -> 1-tetradecanoyl-sn-glycerol 3-phosphate + H+ + Tetradecanoate (n-C14:0)  (periplasm)
   Genes: WP_013997890.1

84. Lysophospholipase L1 (2-acylglycerophosphotidate, n-C14:0) (periplasm), EC 3.1.1.5
   1-tetradecanoyl-sn-glycerol 3-phosphate + H2O -> Glycerol 3-phosphate + H+ + Tetradecanoate (n-C14:0)  (periplasm)

85. Phospholipase A2 (phosphatidate, n-C18:0) (periplasm), EC 3.1.1.4
   H2O + 1,2-dioctadecanoyl-sn-glycerol 3-phosphate -> 1-octadecanoyl-sn-glycerol 3-phosphate + H+ + Octadecanoate (n-C18:0)  (periplasm)
   Genes: WP_013997890.1

86. Lysophospholipase L1 (2-acylglycerophosphotidate, n-C18:0) (periplasm), EC 3.1.1.5
   1-octadecanoyl-sn-glycerol 3-phosphate + H2O -> Glycerol 3-phosphate + H+ + Octadecanoate (n-C18:0)  (periplasm)

87. Phospholipase A2 (phosphatidylethanolamine, n-C12:0) (periplasm)
   H2O + Phosphatidylethanolamine (didodecanoyl, n-C12:0) -> 1-Acyl-sn-glycero-3-phosphoethanolamine (n-C12:0) + Dodecanoate (n-C12:0) + H+  (periplasm)
   Genes: WP_013997890.1

88. Lysophospholipase L1 (2-acylglycerophosphoethanolamine, n-C12:0) (periplasm)
   1-Acyl-sn-glycero-3-phosphoethanolamine (n-C12:0) + H2O -> Dodecanoate (n-C12:0) + Sn-Glycero-3-phosphoethanolamine + H+  (periplasm)

89. Phospholipase A2 (phosphatidylethanolamine, n-C14:0) (periplasm)
   H2O + Phosphatidylethanolamine (ditetradecanoyl, n-C14:0) -> 1-Acyl-sn-glycero-3-phosphoethanolamine (n-C14:0) + H+ + Tetradecanoate (n-C14:0)  (periplasm)
   Genes: WP_013997890.1

90. Lysophospholipase L1 (2-acylglycerophosphoethanolamine, n-C14:0) (periplasm)
   1-Acyl-sn-glycero-3-phosphoethanolamine (n-C14:0) + H2O -> Sn-Glycero-3-phosphoethanolamine + H+ + Tetradecanoate (n-C14:0)  (periplasm)

91. Phospholipase A2 (phosphatidylethanolamine, n-C16:0) (periplasm)
   H2O + Phosphatidylethanolamine (dihexadecanoyl, n-C16:0) -> 1-Acyl-sn-glycero-3-phosphoethanolamine (n-C16:0) + H+ + Hexadecanoate (n-C16:0)  (periplasm)
   Genes: WP_013997890.1

92. Lysophospholipase L1 (2-acylglycerophosphoethanolamine, n-C16:0) (periplasm)
   1-Acyl-sn-glycero-3-phosphoethanolamine (n-C16:0) + H2O -> Sn-Glycero-3-phosphoethanolamine + H+ + Hexadecanoate (n-C16:0)  (periplasm)

93. Phospholipase A2 (phosphatidylethanolamine, n-C16:1) (periplasm)
   H2O + Phosphatidylethanolamine (dihexadec-9enoyl, n-C16:1) -> 1-Acyl-sn-glycero-3-phosphoethanolamine (n-C16:1) + H+ + Hexadecenoate (n-C16:1)  (periplasm)
   Genes: WP_013997890.1

94. Lysophospholipase L1 (2-acylglycerophosphoethanolamine, n-C16:1) (periplasm)
   1-Acyl-sn-glycero-3-phosphoethanolamine (n-C16:1) + H2O -> Sn-Glycero-3-phosphoethanolamine + H+ + Hexadecenoate (n-C16:1)  (periplasm)

95. Phospholipase A2 (phosphatidylethanolamine, n-C18:0) (periplasm)
   H2O + Phosphatidylethanolamine (dioctadecanoyl, n-C18:0) -> 1-Acyl-sn-glycero-3-phosphoethanolamine (n-C18:0) + H+ + Octadecanoate (n-C18:0)  (periplasm)
   Genes: WP_013997890.1

96. Lysophospholipase L1 (2-acylglycerophosphoethanolamine, n-C18:0) (periplasm)
   1-Acyl-sn-glycero-3-phosphoethanolamine (n-C18:0) + H2O -> Sn-Glycero-3-phosphoethanolamine + H+ + Octadecanoate (n-C18:0)  (periplasm)

97. CDP-Diacylglycerol pyrophostatase (n-C14:1), EC 3.6.1.26
   CDP-1,2-ditetradec-7-enoylglycerol + H2O -> CMP + 2 H+ + 1,2-ditetradec-7-enoyl-sn-glycerol 3-phosphate  (cytosol)

98. CDP-diacylglycerol synthetase (n-C14:1), EC 2.7.7.41
   CTP + H+ + 1,2-ditetradec-7-enoyl-sn-glycerol 3-phosphate -> CDP-1,2-ditetradec-7-enoylglycerol + Diphosphate  (cytosol)
   Genes: WP_013996839.1

Genes: WP_013998124.1, WP_013997639.1, WP_013996839.1, WP_013997214.1, WP_013996348.1, WP_013997890.1, CGC47_RS09370, WP_013997079.1